L-serine biosynthesis in Malassezia globosa CBS 7966

Class: Amino-acid biosynthesis. Proteins placed by automatic annotation (unreviewed entries).

Sub-pathway: L-serine from 3-phospho-D-glycerate
Step 2 of 3: phosphoserine transaminase (EC 2.6.1.52). Genes: MGL_0061 (A8PRI6)
  O-phospho-L-serine + 2-oxoglutarate = 3-phosphooxypyruvate + L-glutamate [RHEA:14329]
